Phosphatidylethanolamine biosynthesis in Mesorhizobium denitrificans

Class: Phospholipid metabolism. Proteins placed by automatic annotation (unreviewed entries).

Sub-pathway: phosphatidylethanolamine from CDP-diacylglycerol
Step 2 of 2: phosphatidylserine decarboxylase (EC 4.1.1.65). Genes: psd (DY251_03200, A0A371XIR8)
  a 1,2-diacyl-sn-glycero-3-phospho-L-serine + H(+) = a 1,2-diacyl-sn-glycero-3-phosphoethanolamine + CO2 [RHEA:20828]
